RNA processing > pre-RNA splicing > U2-type-intron-specific major spliceosome > U1/U2/U4/U5-associated Sm accessory ribonucleoprotein complex > component Sm-E
Zea mays, MapMan bin assignment (MapMan store resource 537)

Identifier: 16.1.1.6.5
Parent bin: RNA processing > pre-RNA splicing > U2-type-intron-specific major spliceosome > U1/U2/U4/U5-associated Sm accessory ribonucleoprotein complex

Genes assigned to this bin (3):
- LOC100282045 (small nuclear ribonucleoprotein E)
- LOC103649582 (small nuclear ribonucleoprotein E-like)
- Zm00001d023900
